Regulon: L484_026690 targets
Species: Morus notabilis
Database: PlantRegMap
Method: promoter motif matches that lie in conserved elements or pass the FunTFBS conservation filter

Targets with a functional binding site (FunTFBS) (9):
L484_024546, L484_008955, L484_007139, hypothetical, L484_019801, L484_025331, L484_013893, L484_011259, L484_007854

Targets with a motif in a conserved element (44):
L484_013423, L484_007529, L484_019202, L484_026667, L484_021509, L484_002269, L484_019011, L484_025896, L484_017569, L484_004814, L484_008190, L484_017669, L484_023951, L484_003223, L484_025637, L484_008017, L484_026690, L484_003011, L484_016594, L484_022793, L484_027038, L484_014324, L484_017800, L484_006763, L484_014809,
L484_024863, L484_007216, L484_004254, L484_014841, L484_027972, L484_025897, L484_015098, L484_024076, L484_001735, L484_016241, L484_024760, L484_010015, L484_022317, L484_014374, L484_010847, L484_023870, L484_003058, L484_017387, L484_012623
